Glycerolipid metabolism - Denitrovibrio acetiphilus
KEGG pathway dap00561
Organism: Denitrovibrio acetiphilus (Prokaryotes > Bacteria > Deferribacterota > Denitrovibrio)
Projected from a reference pathway through KEGG orthologs, so not all of it need apply to this organism.
Class: Metabolism > Lipid metabolism

[Reactions]
- 1-Acyl-sn-glycerol 3-phosphate => Phosphatidate. Phosphatidate + CoA <=> 1-Acyl-sn-glycerol 3-phosphate + Acyl-CoA (R02241, EC 2.3.1.51). Catalysed by 1-acyl-sn-glycerol-3-phosphate acyltransferase: Dacet_1439.
- Acyl phosphate + sn-Glycerol 3-phosphate => 1-Acyl-sn-glycerol 3-phosphate. Acyl phosphate + sn-Glycerol 3-phosphate <=> 1-Acyl-sn-glycerol 3-phosphate + Orthophosphate (R12241, EC 2.3.1.275). Catalysed by acyl phosphate:glycerol-3-phosphate acyltransferase: Dacet_1322.
- 1,2-Diacyl-sn-glycerol => Phosphatidate. ATP + 1,2-Diacyl-sn-glycerol <=> ADP + Phosphatidate (R02240, EC 2.7.1.107). Catalysed by diacylglycerol kinase (ATP): Dacet_0092.
- D-Glycerate => 2-Phospho-D-glycerate. D-Glycerate + ATP <=> 2-Phospho-D-glycerate + ADP (R08572, EC 2.7.1.165). Catalysed by glycerate 2-kinase: Dacet_2927.
- Acyl-[acyl-carrier protein] => Acyl phosphate. Acyl-[acyl-carrier protein] + Orthophosphate <=> Acyl phosphate + Acyl-carrier protein (R12240, EC 2.3.1.274). Catalysed by phosphate acyltransferase: Dacet_3008.
